Estrogen biosynthesis in Mus spicilegus

Class: Steroid biosynthesis. Proteins placed by automatic annotation (unreviewed entries).

Member: 17beta-estradiol 17-dehydrogenase (EC 1.1.1.62). Genes: ENSMSIG00000005773.1 (A0A8C6GI14)
  17beta-estradiol + NADP(+) = estrone + NADPH + H(+) [RHEA:24616]
  17beta-estradiol + NAD(+) = estrone + NADH + H(+) [RHEA:24612]
